Vancomycin resistance - Treponema peruense
KEGG pathway tper01502
Organism: Treponema peruense (Prokaryotes > Bacteria > Spirochaetota > Treponema)
Genes are placed on KEGG's reference pathway by orthology. The organism may not use every step.
Class: Human Diseases > Drug resistance: antimicrobial

Vancomycin (VCM) is a glycopeptide antibiotic agent that inhibits the synthesis of peptidolgycan in the production of bacterial cell walls. It is active in most Gram-positive bacteria and acts by binding to the D-Ala-D-Ala C-terminus of pentapeptide, thus blocking the addition of subunits to the peptidoglycan backbone. The resistance to VCM was first described among enterococci in the late 1980s in Europe. Subsequently, vancomycin-resistant enteococci (VRE) have been observed in many countries. The genes encoding resistance are carried on plasmids that can tranfer themselves from cell to cell and on tranponsons that can jump from plamids to the chromosome. Up to now, at least six resistance operon types are characterized, namely VanA, VanB, VanC, VanD, VanE and VanG. The VanA and VanB operons are detected on plasmids or in the chromosome, whereas the rest are found in the chromosome. In addition, Streptomyces, which is non-pathogenic, non-glycopeptide-producing actinomycete, also shows high-level resistance to VCM. In Streptomyces, novel genes (vanK and vanJ) are characterized with no counterparts found in the resistance clusters of pathogenic bacteria. The expression of vancomycin resistance pathway is induced by the VanS-VanR two component system, and D-Ala-D-Lac or D-Ala-D-Ser dipsipeptides are formed in place of D-Ala-D-Ala dipeptide. Thus, VCM cannot bind to pentadepsipeptide[D-Lac] or pentadepsipeptide[D-Ser]. The D-Ala-D-Lac variation shows high levels of resistance to VCM, especially in VanA type, wheras the D-Ala-D-Ser variation shows low levels of resistance. The modified pepidoglycan can interact with cross-linking enzymes (PBPs), thus cell wall is successfully formed.

Genes
IWA51_10110: D-alanine--D-alanine ligase [K01921; EC 6.3.2.4]
alr (IWA51_06540): alanine racemase [K01775; EC 5.1.1.1]
IWA51_08220: UDP-N-acetylmuramoyl-tripeptide--D-alanyl-D-alanine ligase [K01929; EC 6.3.2.10]
IWA51_04455: phospho-N-acetylmuramoyl-pentapeptide-transferase [K01000; EC 2.7.8.13]
IWA51_07400: UDP-N-acetylglucosamine--N-acetylmuramyl-(pentapeptide) pyrophosphoryl-undecaprenol N-acetylglucosamine transferase [K02563; EC 2.4.1.227]
IWA51_03900: M15 family metallopeptidase [K07260; EC 3.4.17.14]
